L-lysine biosynthesis via DAP pathway in Streptomyces xinghaiensis

Class: Amino-acid biosynthesis. Proteins placed by automatic annotation (unreviewed entries).

Sub-pathway: (S)-tetrahydrodipicolinate from L-aspartate
Step 1 of 4: aspartate kinase (EC 2.7.2.4). Genes: SFRA_016255 (A0A3R7HEY2)
  L-aspartate + ATP = 4-phospho-L-aspartate + ADP [RHEA:23776]
Step 2 of 4: aspartate-semialdehyde dehydrogenase (EC 1.2.1.11). Genes: asd (SFRA_016260, A0A3R7FCA7), asd (SFRA_000305, A0A3R7IC47)
  L-aspartate 4-semialdehyde + phosphate + NADP(+) = 4-phospho-L-aspartate + NADPH + H(+) [RHEA:24284]
Step 3 of 4: 4-hydroxy-tetrahydrodipicolinate synthase (EC 4.3.3.7). Genes: dapA (SFRA_002065, A0A3R7EYX4), dapA (SFRA_007055, A0A3R7I6Y8), dapA (SFRA_029660, A0A420UVE5), dapA (SFRA_011645, A0A420V5F8)
  L-aspartate 4-semialdehyde + pyruvate = (2S,4S)-4-hydroxy-2,3,4,5-tetrahydrodipicolinate + H2O + H(+) [RHEA:34171]
Step 4 of 4: 4-hydroxy-tetrahydrodipicolinate reductase (EC 1.17.1.8). Genes: dapB (SFRA_007035, A0A3R7HLP5)
  (S)-2,3,4,5-tetrahydrodipicolinate + NAD(+) + H2O = (2S,4S)-4-hydroxy-2,3,4,5-tetrahydrodipicolinate + NADH + H(+) [RHEA:35323]
  (S)-2,3,4,5-tetrahydrodipicolinate + NADP(+) + H2O = (2S,4S)-4-hydroxy-2,3,4,5-tetrahydrodipicolinate + NADPH + H(+) [RHEA:35331]

Sub-pathway: LL-2,6-diaminopimelate from (S)-tetrahydrodipicolinate (succinylase route)
Step 1 of 3: 2,3,4,5-tetrahydropyridine-2,6-dicarboxylate N-succinyltransferase (EC 2.3.1.117). Genes: dapD (SFRA_003845, A0A420VAI5)
  (S)-2,3,4,5-tetrahydrodipicolinate + succinyl-CoA + H2O = (S)-2-succinylamino-6-oxoheptanedioate + CoA [RHEA:17325]

Sub-pathway: DL-2,6-diaminopimelate from LL-2,6-diaminopimelate
Step 1 of 1: diaminopimelate epimerase (EC 5.1.1.7). Genes: dapF (SFRA_014270, A0A3M8F4G5)
  (2S,6S)-2,6-diaminopimelate = meso-2,6-diaminopimelate [RHEA:15393]

Sub-pathway: L-lysine from DL-2,6-diaminopimelate
Step 1 of 1: diaminopimelate decarboxylase (EC 4.1.1.20). Genes: lysA (SFRA_008640, A0A3R7FYN6)
  meso-2,6-diaminopimelate + H(+) = L-lysine + CO2 [RHEA:15101]
